Photosynthesis > photophosphorylation > chlororespiration > NADH dehydrogenase-like (NDH) complex > subcomplex A > component NdhN
Saccharum spontaneum, MapMan bin assignment (PLAZA 5.0)

Identifier: 1.1.8.1.2.7
Parent bin: Photosynthesis > photophosphorylation > chlororespiration > NADH dehydrogenase-like (NDH) complex > subcomplex A

Genes assigned to this bin (3):
- Sspon.03G0039500-1P
- Sspon.03G0039500-1C
- Sspon.03G0039500-2D
